# Methane metabolism - Telluria mixta
KEGG pathway tmj00680
Organism: Telluria mixta (Prokaryotes > Bacteria > Betaproteobacteria > Telluria)
The steps and any description are KEGG's general ones. This genome's genes are matched to them by orthology.
Class: Metabolism > Energy metabolism

Methane is metabolized principally by methanotrophs and methanogens in the global carbon cycle. Methanotrophs consume methane as the only source of carbon, while methanogens produce methane as a metabolic byproduct. Methylotrophs, which are microorganisms that can obtain energy for growth by oxidizing one-carbon compounds, such as methanol and methane, are situated between methanotrophs and methanogens. Methanogens can obtain energy for growth by converting a limited number of substrates to methane under anaerobic conditions. Three types of methanogenic pathways are known: CO2 to methane, methanol to methane, and acetate to methane. Methanogens use 2-mercaptoethanesulfonate (CoM; coenzyme M) as the terminal methyl carrier in methanogenesis and have four enzymes for CoM biosynthesis. Coenzyme B-Coenzyme M heterodisulfide reductase (Hdr), requiring for the final reaction steps of methanogenic pathway, is divided into two types: cytoplasmic HdrABC in most methanogens and membrane-bound HdrED in Methanosarcina species. In methanotrophs and methyltrophs methane is oxidized to form formaldehyde, which is at the diverging point for further oxidation to CO2 for energy source and assimilation for biosynthesis. There are three pathways that convert formaldehyde to C2 or C3 compounds: serine pathway, ribulose monophosphate pathway, and xylulose monophosphate pathway. The first two pathways are found in prokaryotes and the third is found in yeast. As a special case of methylotrophs, various amines can be used as carbon sources in trimethylamine metabolism.

Serine biosynthesis, glycerate-3P => serine (module M00020, complete in this genome)
1. 3-Phospho-D-glycerate => 3-Phosphonooxypyruvate. 3-Phospho-D-glycerate + NAD+ <=> 3-Phosphonooxypyruvate + NADH + H+ (R01513, EC 1.1.1.95). Catalysed by D-3-phosphoglycerate dehydrogenase / 2-oxoglutarate reductase: P0M04_10110, P0M04_10795.
2. 3-Phosphonooxypyruvate => O-Phospho-L-serine. O-Phospho-L-serine + 2-Oxoglutarate <=> 3-Phosphonooxypyruvate + L-Glutamate (R04173, EC 2.6.1.52). Catalysed by phosphoserine aminotransferase: serC (P0M04_00775).
3. O-Phospho-L-serine => L-Serine. O-Phospho-L-serine + H2O <=> L-Serine + Orthophosphate (R00582, EC 3.1.3.3). Catalysed by phosphoserine phosphatase: serB (P0M04_27815).

Formaldehyde assimilation, serine pathway (module M00346, partly present)
1. Glycine => L-Serine. 5,10-Methylenetetrahydrofolate + Glycine + H2O <=> Tetrahydrofolate + L-Serine (R00945, EC 2.1.2.1). Catalysed by glycine hydroxymethyltransferase: P0M04_32510.
2. L-Serine => Hydroxypyruvate. Reaction R00588. No gene is listed for this step.
3. Hydroxypyruvate => D-Glycerate. D-Glycerate + NAD+ <=> Hydroxypyruvate + NADH + H+ (R01388, EC 1.1.1.29). Catalysed by glycerate dehydrogenase: P0M04_28530.
4. D-Glycerate => 2-Phospho-D-glycerate. D-Glycerate + ATP <=> 2-Phospho-D-glycerate + ADP (R08572, EC 2.7.1.165). Catalysed by glycerate 2-kinase: P0M04_19680, P0M04_23060.
5. 2-Phospho-D-glycerate <=> Phosphoenolpyruvate. 2-Phospho-D-glycerate <=> Phosphoenolpyruvate + H2O (R00658, EC 4.2.1.11). Catalysed by enolase 1/2/3: eno (P0M04_16115).
6. Phosphoenolpyruvate => Oxaloacetate. Orthophosphate + Oxaloacetate <=> H2O + Phosphoenolpyruvate + CO2 (R00345, EC 4.1.1.31). Catalysed by phosphoenolpyruvate carboxylase: ppc (P0M04_16990), ppc (P0M04_31835).
7. Oxaloacetate => (S)-Malate. (S)-Malate + NAD+ <=> Oxaloacetate + NADH + H+ (R00342, EC 1.1.1.37). Catalysed by malate dehydrogenase: P0M04_17160.
8. (S)-Malate => L-Malyl-CoA. Reaction R01256. No gene is listed for this step.
9. L-Malyl-CoA => Glyoxylate. Reaction R00473. No gene is listed for this step.
10. Glyoxylate => Glycine. Reaction R00588. No gene is listed for this step.

Formaldehyde assimilation, xylulose monophosphate pathway (module M00344, partly present)
1. Formaldehyde => Glycerone. Reaction R01440. No gene is listed for this step.
2. Glycerone => Glycerone phosphate. Reaction R01011. No gene is listed for this step.
3. Glycerone phosphate <=> D-Fructose 1,6-bisphosphate. D-Fructose 1,6-bisphosphate <=> Glycerone phosphate + D-Glyceraldehyde 3-phosphate (R01068, EC 4.1.2.13). Catalysed by fructose-bisphosphate aldolase, class II: fba (P0M04_11855).
4. D-Fructose 1,6-bisphosphate => D-Fructose 6-phosphate. D-Fructose 1,6-bisphosphate + H2O <=> D-Fructose 6-phosphate + Orthophosphate (R00762, EC 3.1.3.11). Catalysed by fructose-1,6-bisphosphatase I: P0M04_13755.

Further reactions
Acetate <=> Acetyl phosphate. ATP + Acetate <=> ADP + Acetyl phosphate (R00315, EC 2.7.2.1). Catalysed by acetate kinase: P0M04_22640.
Acetyl phosphate <=> Acetyl-CoA. Acetyl-CoA + Orthophosphate <=> CoA + Acetyl phosphate (R00230, EC 2.3.1.8). Catalysed by phosphate acetyltransferase: P0M04_22645.
Acetate <=> Acetyl-CoA. ATP + Acetate + CoA <=> AMP + Diphosphate + Acetyl-CoA (R00235, EC 6.2.1.1). Catalysed by acetyl-CoA synthetase: acs (P0M04_01840), P0M04_20430.
(2R)-3-Sulfolactate => 3-Sulfopyruvate. (2R)-3-Sulfolactate + NAD+ <=> 3-Sulfopyruvate + NADH + H+ (R07136, EC 1.1.1.37). Catalysed by malate dehydrogenase: P0M04_17160.
D-Fructose 6-phosphate => D-Fructose 1,6-bisphosphate. ATP + D-Fructose 6-phosphate <=> ADP + D-Fructose 1,6-bisphosphate (R00756, EC 2.7.1.11). Catalysed by ATP-dependent phosphofructokinase / diphosphate-dependent phosphofructokinase: P0M04_19295.
L-Serine => 5,10-Methylenetetrahydromethanopterin. L-Serine + 5,6,7,8-Tetrahydromethanopterin <=> 5,10-Methylenetetrahydromethanopterin + Glycine + H2O (R09099, EC 2.1.2.1). Catalysed by glycine hydroxymethyltransferase: P0M04_32510.
2-Phospho-D-glycerate <=> 3-Phospho-D-glycerate (R01518, EC 5.4.2.11). Catalysed by 2,3-bisphosphoglycerate-dependent phosphoglycerate mutase: gpmA (P0M04_07945); 2,3-bisphosphoglycerate-dependent phosphoglycerate mutase: P0M04_04305.
Formate => CO2. Formate + NAD+ <=> H+ + CO2 + NADH (R00519, EC 1.17.1.9). Catalysed by formate dehydrogenase major subunit: fdhF (P0M04_13625), P0M04_20385; formate dehydrogenase iron-sulfur subunit: fdh3B (P0M04_20390); formate dehydrogenase subunit gamma: P0M04_20400; formate dehydrogenase beta subunit: P0M04_13620.
Pyruvate => Phosphoenolpyruvate. ATP + Pyruvate + H2O <=> AMP + Phosphoenolpyruvate + Orthophosphate (R00199, EC 2.7.9.2). Catalysed by pyruvate, water dikinase: ppsA (P0M04_19300), ppsA (P0M04_21840).
Formaldehyde => Formate. Formaldehyde + NAD+ + H2O <=> Formate + NADH + H+ (R00604, EC 1.2.1.46). Catalysed by glutathione-independent formaldehyde dehydrogenase: P0M04_10120.
S-(Hydroxymethyl)glutathione => S-Formylglutathione. S-(Hydroxymethyl)glutathione + NAD+ <=> S-Formylglutathione + NADH + H+ (R06983, EC 1.1.1.284). Catalysed by S-(hydroxymethyl)glutathione dehydrogenase / alcohol dehydrogenase: P0M04_04235.
S-Formylglutathione => Formate. S-Formylglutathione + H2O <=> Formate + Glutathione (R00527, EC 3.1.2.12). Catalysed by S-formylglutathione hydrolase: fghA (P0M04_20695).

Modules complete in this genome
Serine biosynthesis, glycerate-3P => serine (M00020)
